Organism: Saccharum spontaneum
Source: MapMan bin assignment (PLAZA 5.0)

Genes assigned to this bin (12):
Sspon.03G0010240-1A, Sspon.03G0010240-3C, Sspon.08G0026320-1C, Sspon.07G0037910-1D, Sspon.07G0030170-1C, Sspon.07G0001630-2B, Sspon.03G0010240-4D, Sspon.08G0026340-1P, Sspon.03G0010240-2B, Sspon.07G0030170-2D, Sspon.08G0026340-1C, Sspon.08G0026320-2D

MapMan bin: Protein translocation > nucleus > nucleocytoplasmic transport > GTPase (Ran)
Identifier: 23.5.1.3
Parent bin: Protein translocation > nucleus > nucleocytoplasmic transport
